Autophagy - yeast - Scheffersomyces stipitis
KEGG pathway pic04138
Organism: Scheffersomyces stipitis (Eukaryotes > Fungi > Ascomycetes > Pichiomycetes)
Genes are placed on KEGG's reference pathway by orthology. The organism may not use every step.
Class: Cellular Processes > Transport and catabolism

Interactions and regulation (reference wiring, genes placed by orthology)
PICST_29006 [KRAS]/PICST_44586 [KRAS] activates TPK2/PICST_70266 [PKA].
TPK2/PICST_70266 [PKA] indirectly inhibits ATG1 and ATG13 by phosphorylation.
ATG13 activates PICST_64286 [ATG9], ATG1 and ATG17.
ATG1 activates PICST_64286 [ATG9] and PICST_45331 [ATG2] by phosphorylation.
PICST_45331 [ATG2] activates PICST_64286 [ATG9] and ATG18/ATG21.
PICST_64286 [ATG9] binds PICST_46861 [ATG27] and CVT9.
PICST_64286 [ATG9] activates ATG18/ATG21.
ATG17 activates PICST_64286 [ATG9].
KOG1 binds TOR2.
LST8 binds TOR2.
The complex of ATG1 + SNF1 + PICST_41655 [SAK1]/PICST_53820 [SAK1] activates SNF1 by phosphorylation.
SNF1 indirectly activates ATG1.
ARP2 group (ARP2, ARP10, ARP3, ARC19, ARC18, ARC35, PICST_61268 [ARPC5], PICST_62437 [ARPC1A_B]) activates CVT9.
LCB2/LCB1 inhibits the complex of KOG1 + TOR2 + LST8.
The complex of KOG1 + TOR2 + LST8 activates PICST_65437 [SCH9] by phosphorylation.
The complex of KOG1 + TOR2 + LST8 inhibits ATG13 by phosphorylation.
PICST_65437 [SCH9] inhibits PICST_18249 [MAPK7] and PICST_88182 [RIM15].
PICST_18249 [MAPK7] inhibits TPK2/PICST_70266 [PKA] by phosphorylation.
PICST_88182 [RIM15] activates MSN4.
PICST_88182 [RIM15] inhibits PICST_30322 [UME6] by phosphorylation.
PICST_30322 [UME6] represses expression of ATG8.
The complex of PICST_60715 [EIF2AK4] + KOG1 + TOR2 + LST8 inhibits PICST_60715 [EIF2AK4] by phosphorylation.
The complex of TAP42 + KOG1 + TOR2 + LST8 + PICST_81790 [PPP2C] activates TAP42 by phosphorylation.
TAP42 activates PICST_81790 [PPP2C].
PICST_81790 [PPP2C] indirectly inhibits ATG1 by dephosphorylation.
PICST_60807 [TIPRL] inhibits TAP42.
The complex of ATG1 + PHO85 + PICST_12827 [PCL5] inhibits PICST_89256 [GCN4] by phosphorylation.
PICST_80227 [BECN] binds VPS34.
VPS34 activates 1-Phosphatidyl-D-myo-inositol by phosphorylation.
PICST_83988 [PIK3R4] activates VPS34.
YMR1 activates 1-Phosphatidyl-1D-myo-inositol 3-phosphate by dephosphorylation.
1-Phosphatidyl-1D-myo-inositol 3-phosphate activates ATG18/ATG21.
PICST_50616 [IP6K] indirectly inhibits 1-Phosphatidyl-1D-myo-inositol 3-phosphate.
ATG7 activates ATG12 and ATG8.
PICST_35437 [ATG5] binds ATG12.
The complex of ATG12 + PICST_35437 [ATG5] indirectly activates ATG8.
The complex of ATG12 + PICST_35437 [ATG5] activates ATG3.
ATG3 activates ATG8.
PICST_30446 [ATG4] activates ATG8.
PICST_30446 [ATG4] inhibits the complex of Phosphatidylethanolamine + ATG8.

Genes
PICST_29006: GTP-binding protein of the ras family [K07827]
PICST_44586: predicted protein [K07827]
TPK2 (PICST_68202): cAMP-dependent protein kinase catalytic subunit [K04345; EC 2.7.11.11]
PICST_70266: camp-dependent protein kinase [K04345; EC 2.7.11.11]
PICST_41655: serine/threonine-protein kinase [K21157; EC 2.7.11.1]
PICST_53820: predicted protein [K21157; EC 2.7.11.1]
SNF1 (PICST_68332): carbon catabolite derepressing ser/thr protein kinase [K12761; EC 2.7.11.1]
ATG1 (PICST_40055): Serine/threonine-protein kinase ATG1 (Autophagy-related protein 1) [K08269; EC 2.7.11.1]
ATG13 (PICST_83006): Autophagy-related protein 13 [K08331]
ATG17 (PICST_61658): Autophagy-related protein 17 [K08329]
PICST_64286: autophagy-related protein 9 [K17907]
PICST_45331: predicted protein [K17906]
ATG18 (PICST_52962): Autophagy-related protein 18 [K17908]
ATG21 (PICST_62474): Autophagy-related protein 21 [K17908]
PICST_46861: predicted protein [K21141]
CVT9 (PICST_86449): oligomeric, coiled-coil, peripheral membrane protein [K08330]
ARP2 (PICST_36825): endocytosis and membrane growth and polarity [K17260]
ARP10 (PICST_64180): Actin-like protein (Actin-related protein 2) [K17260]
ARP3 (PICST_84432): actin-related protein [K18584]
PICST_62437: component of the ARP2-3 complex [K05757]
ARC35 (PICST_85872): Arp complex subunit [K05758]
ARC18 (PICST_67752): subunit of the Arp2/3 complex [K05756]
ARC19 (PICST_49017): Arp complex subunit [K05755]
PICST_61268: predicted protein [K05754]
PICST_65437: predicted protein [K19800; EC 2.7.11.1]
PICST_18249: predicted protein [K04464; EC 2.7.11.24]
LCB2 (PICST_84331): palmitoyl transferase [K00654; EC 2.3.1.50]
LCB1 (PICST_90811): serine palmitoyltransferase component [K00654; EC 2.3.1.50]
KOG1 (PICST_74320): Kontroller Of Growth [K07204]
TOR2 (PICST_33151): 1-phosphatidylinositol 3-kinase [K07203; EC 2.7.11.1]
LST8 (PICST_36759): protein required for amino acid permease transport from the Golgi to the cell surface [K08266]
TAP42 (PICST_38254): Protein phosphatase 2A-associated protein [K17606]
PICST_81790: predicted protein [K04382; EC 3.1.3.16]
PICST_60807: sporulation deficiency [K17607]
PICST_88182: response regulator receiver [K12767; EC 2.7.11.36]
MSN4 (PICST_33273): zf-C2H2 Zinc finger, C2H2 type [K09468]
PICST_60715: eIF2-alpha Serine/threonine-protein kinase [K16196; EC 2.7.11.1]
PICST_89256: transcriptional activator of amino acid biosynthetic genes [K09464]
PHO85 (PICST_48986): Negative regulator of the PHO system (Serine/threonine-protein kinase PHO85) (CaPHO85) [K06655; EC 2.7.11.22]
PICST_12827: predicted protein [K21197]
PICST_30322: UME6 C6 zinc finger URS1-binding protein-like protein [K09243]
ATG8 (PICST_34219): Autophagy-related protein 8 precursor (Autophagy-related ubiquitin-like modifier ATG8) [K08341]
PICST_80227: predicted protein [K08334]
PICST_83988: predicted protein [K08333; EC 2.7.11.1]
VPS34 (PICST_42745): 1-phosphatidylinositol 3-kinase [K00914; EC 2.7.1.137]
PICST_50616: inositol polyphosphate kinase [K07756; EC 2.7.4.21]
YMR1 (PICST_82137): myotubularin-related dual specificity phosphatase [K18083; EC 3.1.3.64, 3.1.3.95]
ATG12 (PICST_29200): Autophagy-related protein 12 (Autophagy-related ubiquitin-like modifier ATG12) [K08336]
ATG7 (PICST_42095): Autophagy-related protein 7 (Autophagy-related E1-like activating enzyme ATG7) [K08337]
PICST_35437: predicted protein [K08339]
ATG3 (PICST_36624): protein involved in autophagocytosis during starvation [K08343]
PICST_30446: predicted protein [K08342; EC 3.4.22.-]
PICST_53649: predicted protein [K21155]
PICST_47055: predicted protein [K08502]
PICST_34970: predicted protein [K08493]
PICST_65879: predicted protein [K08516]
SEC18 (PICST_86905): cytoplasmic protein involved in protein transport between ER and Golgi ATPase [K06027; EC 3.6.4.6]
PICST_64082: predicted protein [K15296]
RAB7 (PICST_32671): GTP-binding protein [K07897; EC 3.6.5.2]
PICST_67584: Gtp-binding protein of the rab family [K07897; EC 3.6.5.2]
PICST_33845: carboxy-lyase activity [K20195]
PICST_48163: hypothetical protein [K21156]
PICST_56965: predicted protein [K20179]
PICST_84351: vacuolar sorting protein [K20180]
PICST_32889: predicted protein [K20181]
VSP33 (PICST_59543): Vacuolar sorting protein VPS33/slp1 (Sec1 family) [K20182]
PICST_29302: hypothetical protein [K20177]
VPS8 (PICST_82218): vacuolar sorting protein [K20178]
VAM6 (PICST_58712): vacuolar carboxypeptidase Y [K20183]
PICST_42907: predicted protein [K20184]
VPS45 (PICST_82683): vacuolar protein sorting associated protein [K12479]
APR1 (PICST_73446): aspartic proteinase precursor [K01381; EC 3.4.23.25]
PICST_4493: predicted protein [K01336; EC 3.4.21.48, 3.4.21.-]
PRB2 (PICST_78783): vacuolar protease
PICST_89908: predicted protein [K17900; EC 3.1.1.3]
PICST_81023: vacuolar amino acid transporter 4 [K14209]
PICST_87014: predicted protein [K14209]
